Organism: Homo sapiens
Evidence: text mining, prediction, high-throughput screens or automatic expansion of pathway diagrams; not curated as such by hand

Text-mined or predicted regulation:
Transcription factors without a cited paper, each regulates transcription of [this gene product]: CEBPA, E2F4, EGR1, ESR1, ETS1, FOXA1, FOXP1, HNF4A, MITF, STAT1, TFAP2C [PAZAR, DoRothEA confidence D]; CTCF [ENCODE-proximal, PAZAR, DoRothEA confidence D]; RXRA, ZBTB7A [ENCODE-proximal]; TBP [ReMap, DoRothEA confidence D]

Target: ZNF767P
Identifier: Q75MW2
Protein name: Protein ZNF767